Galactose metabolism in Deinococcus radiophilus

Class: Carbohydrate metabolism. Proteins placed by automatic annotation (unreviewed entries).

Member: UDP-glucose 4-epimerase (EC 5.1.3.2). Genes: galE (EJ104_13080, A0A431VJE8), galE (EJ104_10600, A0A431VQT6)
  UDP-alpha-D-glucose = UDP-alpha-D-galactose [RHEA:22168]
